DUMP biosynthesis in Geodermatophilus normandii

Class: Pyrimidine metabolism. Proteins placed by automatic annotation (unreviewed entries).

Sub-pathway: dUMP from dCTP
Step 1 of 1: dCTP deaminase (dUMP-forming) (EC 3.5.4.30). Genes: dcd (JD79_01649, A0A317QJS9)
  dCTP + 2 H2O = dUMP + NH4(+) + diphosphate [RHEA:19205]

Sub-pathway: dUMP from dCTP (dUTP route)
Step 2 of 2: dUTP diphosphatase (EC 3.6.1.23). Genes: dut (JD79_02801, A0A317QLJ8)
  dUTP + H2O = dUMP + diphosphate + H(+) [RHEA:10248]
